MapMan bin: RNA processing > messenger ribonucleoparticle (mRNP) export > TREX-2 mRNP trafficking complex > component PCID2/Thp1
Species: Actinidia chinensis
Database: MapMan bin assignment (PLAZA 5.0)
Identifier: 16.10.2.2
Parent bin: RNA processing > messenger ribonucleoparticle (mRNP) export > TREX-2 mRNP trafficking complex

Genes assigned to this bin (1):
- Actinidia25256
